One subsystem of EMBL GEMs Marinomonas fungiae JCM 18476, a genome-scale metabolic model of Marinomonas fungiae JCM 18476: 10 reactions and 16 genes.
The model file names no subsystems; reactions are grouped by the subsystem or pathway that their identifiers have in BiGG, VMH, KEGG or MetaCyc, so a group may be only a fragment of its pathway.

1. Acetate kinase, EC 2.7.2.15
   Acetate + ATP <-> Acetyl phosphate + ADP  (cytosol)
   Genes: WP_055462395.1

2. Phosphotransacetylase, EC 2.3.1.8
   Acetyl-CoA + Phosphate <-> Acetyl phosphate + Coenzyme A  (cytosol)
   Genes: WP_055462394.1

3. Acetyl-CoA synthetase, EC 6.2.1.1
   Acetate + ATP + Coenzyme A -> Acetyl-CoA + AMP + Diphosphate  (cytosol)
   Genes: WP_072242015.1

4. Succinyl-CoA:acetate CoA transferase, EC 2.8.3.18
   Acetate + Succinyl-CoA <-> Acetyl-CoA + Succinate  (cytosol)
   Genes: WP_055463683.1

5. (S)-Malate:(acceptor) oxidoreductase, EC 1.1.5.4
   Flavin adenine dinucleotide oxidized + L-Malate -> Flavin adenine dinucleotide reduced + Oxaloacetate  (cytosol)
   Genes: WP_055463859.1

6. Oxaloacetate decarboxylase, EC 4.1.1.3
   H+ + Oxaloacetate -> CO2 + Pyruvate  (cytosol)
   Genes: WP_055463243.1 or WP_055463842.1 or (WP_055464206.1 and WP_055464207.1 and WP_055464208.1)

7. D-lactate dehydrogenase, EC 1.1.1.28
   D-Lactate + Nicotinamide adenine dinucleotide <-> H+ + Nicotinamide adenine dinucleotide - reduced + Pyruvate  (cytosol)
   Genes: WP_055462029.1 or WP_055463377.1

8. D-Lactaldehyde NAD+ oxidoreductase (glutathione-formylating)
   Reduced glutathione + D-Lactaldehyde + Nicotinamide adenine dinucleotide <-> H+ + (R)-S-Lactoylglutathione + Nicotinamide adenine dinucleotide - reduced  (cytosol)
   Genes: WP_055463764.1

9. Alcohol dehydrogenase  reverse rxn  acetaldehyde   ethanol, EC 1.1.1.71
   Acetaldehyde + H+ + Nicotinamide adenine dinucleotide - reduced -> Ethanol + Nicotinamide adenine dinucleotide  (cytosol)
   Genes: WP_055462156.1 or WP_055462759.1 or WP_055464029.1

10. Alcohol dehydrogenase (ethanol), EC 1.1.1.71
   Ethanol + Nicotinamide adenine dinucleotide <-> Acetaldehyde + H+ + Nicotinamide adenine dinucleotide - reduced  (cytosol)
   Genes: WP_055462156.1 or WP_055462759.1 or WP_055463764.1 or WP_055464029.1

Genes: WP_055462395.1, WP_072242015.1, WP_055462156.1, WP_055462759.1, WP_055464029.1, WP_055463764.1, WP_055463859.1, WP_055462029.1, WP_055463377.1, WP_055463243.1, WP_055463842.1, WP_055464206.1, WP_055464207.1, WP_055464208.1, WP_055462394.1, WP_055463683.1

Subsystem: Pyruvate metabolism